Galactose metabolism - Acidihalobacter ferrooxydans
KEGG pathway afy00052
Organism: Acidihalobacter ferrooxydans (Prokaryotes > Bacteria > other Gammaproteobacteria > Acidihalobacter)
Projected from a reference pathway through KEGG orthologs, so not all of it need apply to this organism.
Class: Metabolism > Carbohydrate metabolism

Reactions
* UDP-alpha-D-galactose <=> UDP-glucose. UDP-glucose <=> UDP-alpha-D-galactose (R00291, EC 5.1.3.2). Catalysed by UDP-glucose 4-epimerase: BW247_03660, BW247_09680.
* D-Tagatose 6-phosphate <=> D-Tagatose 1,6-bisphosphate. D-Tagatose 6-phosphate + ATP <=> D-Tagatose 1,6-bisphosphate + ADP (R03236, EC 2.7.1.11). Catalysed by 6-phosphofructokinase 2: BW247_11780; ATP-dependent phosphofructokinase / diphosphate-dependent phosphofructokinase: BW247_03075, BW247_07115, BW247_10180.
* D-Tagatose 6-phosphate <=> D-Tagatose 1,6-bisphosphate. CTP + D-Tagatose 6-phosphate <=> CDP + D-Tagatose 1,6-bisphosphate (R03237, EC 2.7.1.11). Catalysed by 6-phosphofructokinase 2: BW247_11780.
* D-Tagatose 6-phosphate <=> D-Tagatose 1,6-bisphosphate. UTP + D-Tagatose 6-phosphate <=> UDP + D-Tagatose 1,6-bisphosphate (R03238, EC 2.7.1.11). Catalysed by 6-phosphofructokinase 2: BW247_11780.
* D-Tagatose 6-phosphate <=> D-Tagatose 1,6-bisphosphate. ITP + D-Tagatose 6-phosphate <=> IDP + D-Tagatose 1,6-bisphosphate (R03239, EC 2.7.1.11). Catalysed by 6-phosphofructokinase 2: BW247_11780.
* alpha-D-Glucose <=> alpha-D-Glucose 6-phosphate. ATP + alpha-D-Glucose <=> ADP + alpha-D-Glucose 6-phosphate (R01786, EC 2.7.1.2). Catalysed by glucokinase: BW247_14345.
* Sucrose => D-Glucose + D-Fructose. Sucrose + H2O <=> D-Fructose + D-Glucose (R00801, EC 3.2.1.20, 3.2.1.26). Catalysed by alpha-glucosidase: BW247_15660; beta-fructofuranosidase: BW247_13515.
* Raffinose => Melibiose. Raffinose + H2O <=> Melibiose + D-Fructose (R02410, EC 3.2.1.26). Catalysed by beta-fructofuranosidase: BW247_13515.
* Stachyose => D-Gal alpha 1->6D-Gal alpha 1->6D-Glucose. Stachyose + H2O <=> D-Gal alpha 1->6D-Gal alpha 1->6D-Glucose + D-Fructose (R03635, EC 3.2.1.26). Catalysed by beta-fructofuranosidase: BW247_13515.
* D-Glucose 1-phosphate <=> UDP-glucose. UTP + D-Glucose 1-phosphate <=> Diphosphate + UDP-glucose (R00289, EC 2.7.7.9). Catalysed by UTP--glucose-1-phosphate uridylyltransferase: BW247_10835.
* D-Glucose 1-phosphate <=> alpha-D-Glucose 6-phosphate (R00959, EC 5.4.2.2). Catalysed by phosphoglucomutase: BW247_05855; phosphomannomutase / phosphoglucomutase: BW247_12925.
